Fatty acid degradation - Streptomyces rubrolavendulae
KEGG pathway srn00071
Organism: Streptomyces rubrolavendulae (Prokaryotes > Bacteria > Actinomycetota > Streptomyces)
Projected from a reference pathway through KEGG orthologs, so not all of it need apply to this organism.
Class: Metabolism > Lipid metabolism

beta-Oxidation (module M00087, complete in this genome):
1. Palmitoyl-CoA => trans-Hexadec-2-enoyl-CoA. Palmitoyl-CoA + FAD <=> trans-Hexadec-2-enoyl-CoA + FADH2 (R01279, EC 1.3.8.7, 1.3.8.8). Catalysed by acyl-CoA dehydrogenase: bbsG (A4G23_00929), A4G23_05252, acrC_1 (A4G23_00475); long-chain-acyl-CoA dehydrogenase: mmgC_8 (A4G23_05008), acrC_2 (A4G23_01821).
2. trans-Hexadec-2-enoyl-CoA <=> (S)-3-Hydroxyhexadecanoyl-CoA. (S)-3-Hydroxyhexadecanoyl-CoA <=> trans-Hexadec-2-enoyl-CoA + H2O (R04738, EC 4.2.1.17). Catalysed by enoyl-CoA hydratase: echA8 (A4G23_04028); 3-hydroxyacyl-CoA dehydrogenase / enoyl-CoA hydratase / 3-hydroxybutyryl-CoA epimerase: fadJ_2 (A4G23_05010).
3. (S)-3-Hydroxyhexadecanoyl-CoA <=> 3-Oxopalmitoyl-CoA. (S)-3-Hydroxyhexadecanoyl-CoA + NAD+ <=> 3-Oxopalmitoyl-CoA + NADH + H+ (R04737, EC 1.1.1.35). Catalysed by 3-hydroxyacyl-CoA dehydrogenase / enoyl-CoA hydratase / 3-hydroxybutyryl-CoA epimerase: fadJ_2.
4. 3-Oxopalmitoyl-CoA <=> Tetradecanoyl-CoA + Acetyl-CoA. Tetradecanoyl-CoA + Acetyl-CoA <=> CoA + 3-Oxopalmitoyl-CoA (R03991, EC 2.3.1.16). Catalysed by acetyl-CoA acyltransferase: paaJ (A4G23_04639).
5. Tetradecanoyl-CoA => trans-Tetradec-2-enoyl-CoA. Tetradecanoyl-CoA + FAD <=> trans-Tetradec-2-enoyl-CoA + FADH2 (R03990, EC 1.3.8.7, 1.3.8.8). Catalysed by acyl-CoA dehydrogenase: bbsG, A4G23_05252, acrC_1; long-chain-acyl-CoA dehydrogenase: mmgC_8, acrC_2.
6. trans-Tetradec-2-enoyl-CoA <=> (S)-3-Hydroxytetradecanoyl-CoA. (S)-3-Hydroxytetradecanoyl-CoA <=> trans-Tetradec-2-enoyl-CoA + H2O (R04740, EC 4.2.1.17). Catalysed by enoyl-CoA hydratase: echA8; 3-hydroxyacyl-CoA dehydrogenase / enoyl-CoA hydratase / 3-hydroxybutyryl-CoA epimerase: fadJ_2.
7. (S)-3-Hydroxytetradecanoyl-CoA <=> 3-Oxotetradecanoyl-CoA. (S)-3-Hydroxytetradecanoyl-CoA + NAD+ <=> 3-Oxotetradecanoyl-CoA + NADH (R04739, EC 1.1.1.35). Catalysed by 3-hydroxyacyl-CoA dehydrogenase / enoyl-CoA hydratase / 3-hydroxybutyryl-CoA epimerase: fadJ_2.
8. 3-Oxotetradecanoyl-CoA <=> Lauroyl-CoA + Acetyl-CoA. Lauroyl-CoA + Acetyl-CoA <=> CoA + 3-Oxotetradecanoyl-CoA (R03858, EC 2.3.1.16). Catalysed by acetyl-CoA acyltransferase: paaJ.
9. Lauroyl-CoA => 2-trans-Dodecenoyl-CoA. Lauroyl-CoA + FAD <=> 2-trans-Dodecenoyl-CoA + FADH2 (R03857, EC 1.3.8.7, 1.3.8.8). Catalysed by acyl-CoA dehydrogenase: bbsG, A4G23_05252, acrC_1; long-chain-acyl-CoA dehydrogenase: mmgC_8, acrC_2.
10. 2-trans-Dodecenoyl-CoA <=> (S)-3-Hydroxydodecanoyl-CoA. (S)-3-Hydroxydodecanoyl-CoA <=> 2-trans-Dodecenoyl-CoA + H2O (R04170, EC 4.2.1.17). Catalysed by enoyl-CoA hydratase: echA8; 3-hydroxyacyl-CoA dehydrogenase / enoyl-CoA hydratase / 3-hydroxybutyryl-CoA epimerase: fadJ_2.
11. (S)-3-Hydroxydodecanoyl-CoA <=> 3-Oxododecanoyl-CoA. (S)-3-Hydroxydodecanoyl-CoA + NAD+ <=> 3-Oxododecanoyl-CoA + NADH + H+ (R04741, EC 1.1.1.35). Catalysed by 3-hydroxyacyl-CoA dehydrogenase / enoyl-CoA hydratase / 3-hydroxybutyryl-CoA epimerase: fadJ_2.
12. 3-Oxododecanoyl-CoA <=> Decanoyl-CoA + Acetyl-CoA. Decanoyl-CoA + Acetyl-CoA <=> CoA + 3-Oxododecanoyl-CoA (R04742, EC 2.3.1.16). Catalysed by acetyl-CoA acyltransferase: paaJ.
13. Decanoyl-CoA => trans-Dec-2-enoyl-CoA. Decanoyl-CoA + FAD <=> trans-Dec-2-enoyl-CoA + FADH2 (R04754, EC 1.3.8.7, 1.3.8.8). Catalysed by acyl-CoA dehydrogenase: bbsG, A4G23_05252, acrC_1; long-chain-acyl-CoA dehydrogenase: mmgC_8, acrC_2.
14. trans-Dec-2-enoyl-CoA <=> (S)-Hydroxydecanoyl-CoA. (S)-Hydroxydecanoyl-CoA <=> trans-Dec-2-enoyl-CoA + H2O (R04744, EC 4.2.1.17). Catalysed by enoyl-CoA hydratase: echA8; 3-hydroxyacyl-CoA dehydrogenase / enoyl-CoA hydratase / 3-hydroxybutyryl-CoA epimerase: fadJ_2.
15. (S)-Hydroxydecanoyl-CoA <=> 3-Oxodecanoyl-CoA. Reaction R04743. No gene is listed for this step.
16. 3-Oxodecanoyl-CoA <=> Octanoyl-CoA + Acetyl-CoA. Octanoyl-CoA + Acetyl-CoA <=> CoA + 3-Oxodecanoyl-CoA (R03778, EC 2.3.1.16). Catalysed by acetyl-CoA acyltransferase: paaJ.
17. Octanoyl-CoA => trans-Oct-2-enoyl-CoA. Octanoyl-CoA + FAD <=> trans-Oct-2-enoyl-CoA + FADH2 (R03777, EC 1.3.8.7, 1.3.8.8). Catalysed by acyl-CoA dehydrogenase: bbsG, A4G23_05252, acrC_1; long-chain-acyl-CoA dehydrogenase: mmgC_8, acrC_2.
18. trans-Oct-2-enoyl-CoA <=> (S)-3-Hydroxyoctanoyl-CoA. (S)-3-Hydroxyoctanoyl-CoA <=> trans-Oct-2-enoyl-CoA + H2O (R04746, EC 4.2.1.17). Catalysed by enoyl-CoA hydratase: echA8; 3-hydroxyacyl-CoA dehydrogenase / enoyl-CoA hydratase / 3-hydroxybutyryl-CoA epimerase: fadJ_2.
19. (S)-3-Hydroxyoctanoyl-CoA <=> 3-Oxooctanoyl-CoA. (S)-3-Hydroxyoctanoyl-CoA + NAD+ <=> 3-Oxooctanoyl-CoA + NADH + H+ (R04745, EC 1.1.1.35). Catalysed by 3-hydroxyacyl-CoA dehydrogenase / enoyl-CoA hydratase / 3-hydroxybutyryl-CoA epimerase: fadJ_2.
20. 3-Oxooctanoyl-CoA <=> Hexanoyl-CoA + Acetyl-CoA. Hexanoyl-CoA + Acetyl-CoA <=> CoA + 3-Oxooctanoyl-CoA (R04747, EC 2.3.1.16). Catalysed by acetyl-CoA acyltransferase: paaJ.
21. Hexanoyl-CoA => trans-Hex-2-enoyl-CoA. Hexanoyl-CoA + FAD <=> trans-Hex-2-enoyl-CoA + FADH2 (R04751, EC 1.3.8.7, 1.3.8.8). Catalysed by acyl-CoA dehydrogenase: bbsG, A4G23_05252, acrC_1; long-chain-acyl-CoA dehydrogenase: mmgC_8, acrC_2.
22. trans-Hex-2-enoyl-CoA <=> (S)-Hydroxyhexanoyl-CoA. (S)-Hydroxyhexanoyl-CoA <=> trans-Hex-2-enoyl-CoA + H2O (R04749, EC 4.2.1.17). Catalysed by enoyl-CoA hydratase: echA8; 3-hydroxyacyl-CoA dehydrogenase / enoyl-CoA hydratase / 3-hydroxybutyryl-CoA epimerase: fadJ_2.
23. (S)-Hydroxyhexanoyl-CoA <=> 3-Oxohexanoyl-CoA. (S)-Hydroxyhexanoyl-CoA + NAD+ <=> 3-Oxohexanoyl-CoA + NADH + H+ (R04748, EC 1.1.1.35). Catalysed by 3-hydroxyacyl-CoA dehydrogenase / enoyl-CoA hydratase / 3-hydroxybutyryl-CoA epimerase: fadJ_2.
24. 3-Oxohexanoyl-CoA <=> Butanoyl-CoA + Acetyl-CoA. Acetyl-CoA + Butanoyl-CoA <=> CoA + 3-Oxohexanoyl-CoA (R01177, EC 2.3.1.16, 2.3.1.9). Catalysed by acetyl-CoA C-acetyltransferase: fadA (A4G23_05009), A4G23_03987, thlA (A4G23_02103); acetyl-CoA acyltransferase: paaJ.
25. Butanoyl-CoA => Crotonoyl-CoA. Butanoyl-CoA + FAD <=> FADH2 + Crotonoyl-CoA (R01175, EC 1.3.8.7). Catalysed by acyl-CoA dehydrogenase: bbsG, A4G23_05252, acrC_1.
26. Crotonoyl-CoA <=> (S)-3-Hydroxybutanoyl-CoA. (S)-3-Hydroxybutanoyl-CoA <=> Crotonoyl-CoA + H2O (R03026, EC 4.2.1.17). Catalysed by enoyl-CoA hydratase: echA8; 3-hydroxyacyl-CoA dehydrogenase / enoyl-CoA hydratase / 3-hydroxybutyryl-CoA epimerase: fadJ_2.
27. (S)-3-Hydroxybutanoyl-CoA <=> Acetoacetyl-CoA. (S)-3-Hydroxybutanoyl-CoA + NAD+ <=> Acetoacetyl-CoA + NADH + H+ (R01975, EC 1.1.1.35). Catalysed by 3-hydroxyacyl-CoA dehydrogenase / enoyl-CoA hydratase / 3-hydroxybutyryl-CoA epimerase: fadJ_2.
28. Acetoacetyl-CoA <=> Acetyl-CoA. 2 Acetyl-CoA <=> CoA + Acetoacetyl-CoA (R00238, EC 2.3.1.16, 2.3.1.9). Catalysed by acetyl-CoA C-acetyltransferase: fadA, A4G23_03987, thlA; acetyl-CoA acyltransferase: paaJ.

Further reactions:
  Hexadecanoic acid <=> Palmitoyl-CoA. ATP + Hexadecanoic acid + CoA <=> AMP + Palmitoyl-CoA + Diphosphate (R01280, EC 6.2.1.3). Catalysed by long-chain-fatty-acid---CoA ligase: A4G23_01320, A4G23_04968, A4G23_01623.
  (S)-3-Hydroxybutanoyl-CoA <=> (R)-3-Hydroxybutanoyl-CoA (R03276, EC 5.1.2.3). Catalysed by 3-hydroxyacyl-CoA dehydrogenase / enoyl-CoA hydratase / 3-hydroxybutyryl-CoA epimerase: fadJ_2.
  Glutaryl-CoA => Crotonoyl-CoA. Glutaryl-CoA + FAD <=> FADH2 + Crotonoyl-CoA + CO2 (R02487, EC 1.3.8.6). Catalysed by glutaryl-CoA dehydrogenase: mmgC_2 (A4G23_00972).
  Primary alcohol <=> Aldehyde. Primary alcohol + NAD+ <=> Aldehyde + NADH + H+ (R00623, EC 1.1.1.1). Catalysed by S-(hydroxymethyl)glutathione dehydrogenase / alcohol dehydrogenase: A4G23_00949.
  Aldehyde <=> Fatty acid. Aldehyde + NAD+ + H2O <=> Fatty acid + NADH + H+ (R00631, EC 1.2.1.3). Catalysed by aldehyde dehydrogenase (NAD+): yfmT (A4G23_03090), A4G23_00950, aldA (A4G23_03586).
  Oxidized rubredoxin => Reduced rubredoxin. 2 Reduced rubredoxin + NAD+ + H+ <=> 2 Oxidized rubredoxin + NADH (R02000, EC 1.18.1.3). Catalysed by 3-phenylpropionate/trans-cinnamate dioxygenase ferredoxin reductase component: andAa (A4G23_01569), thcD (A4G23_01296).

Modules complete in this genome:
  beta-Oxidation, acyl-CoA synthesis (M00086)
  beta-Oxidation (M00087)
